A KEGG organism pathway
Organism: Streptomyces albidoflavus (Prokaryotes > Bacteria > Actinomycetota > Streptomyces)
The steps and any description are KEGG's general ones. This genome's genes are matched to them by orthology.

Reactions
- 3-Hydroxy-3-(4-methylpent-3-en-1-yl)glutaryl-CoA => 7-Methyl-3-oxo-6-octenoyl-CoA. 3-Hydroxy-3-(4-methylpent-3-en-1-yl)glutaryl-CoA <=> 7-Methyl-3-oxo-6-octenoyl-CoA + Acetate (R08090, EC 4.1.3.4). Catalysed by hydroxymethylglutaryl-CoA lyase: XNR_4210.
- 7-Methyl-3-oxo-6-octenoyl-CoA => 5-Methylhex-4-enoyl-CoA. 7-Methyl-3-oxo-6-octenoyl-CoA + CoA <=> 5-Methylhex-4-enoyl-CoA + Acetyl-CoA (R08091, EC 2.3.1.16). Catalysed by acetyl-CoA acyltransferase: XNR_0766.
- (2E)-5-Methylhexa-2,4-dienoyl-CoA => 3-Hydroxy-5-methylhex-4-enoyl-CoA. (2E)-5-Methylhexa-2,4-dienoyl-CoA + H2O <=> 3-Hydroxy-5-methylhex-4-enoyl-CoA (R08093, EC 4.2.1.17). Catalysed by enoyl-CoA hydratase: XNR_0150, XNR_1381; 3-hydroxyacyl-CoA dehydrogenase / enoyl-CoA hydratase / 3-hydroxybutyryl-CoA epimerase: XNR_0300.
- 3-Hydroxy-5-methylhex-4-enoyl-CoA => 5-Methyl-3-oxo-4-hexenoyl-CoA. 3-Hydroxy-5-methylhex-4-enoyl-CoA + NAD+ <=> 5-Methyl-3-oxo-4-hexenoyl-CoA + NADH + H+ (R08094, EC 1.1.1.35). Catalysed by 3-hydroxyacyl-CoA dehydrogenase / enoyl-CoA hydratase / 3-hydroxybutyryl-CoA epimerase: XNR_0300.
- 5-Methyl-3-oxo-4-hexenoyl-CoA => 3-Methylcrotonyl-CoA. 5-Methyl-3-oxo-4-hexenoyl-CoA + CoA <=> 3-Methylcrotonyl-CoA + Acetyl-CoA (R08095, EC 2.3.1.16). Catalysed by acetyl-CoA acyltransferase: XNR_0766.
- cis-2-Methyl-5-isopropylhexa-2,5-dienoyl-CoA => 3-Hydroxy-2,6-dimethyl-5-methylene-heptanoyl-CoA. cis-2-Methyl-5-isopropylhexa-2,5-dienoyl-CoA + H2O <=> 3-Hydroxy-2,6-dimethyl-5-methylene-heptanoyl-CoA (R06411, EC 4.2.1.17). Catalysed by enoyl-CoA hydratase: XNR_0150, XNR_1381; 3-hydroxyacyl-CoA dehydrogenase / enoyl-CoA hydratase / 3-hydroxybutyryl-CoA epimerase: XNR_0300.
- trans-2-Methyl-5-isopropylhexa-2,5-dienoyl-CoA => 3-Hydroxy-2,6-dimethyl-5-methylene-heptanoyl-CoA. trans-2-Methyl-5-isopropylhexa-2,5-dienoyl-CoA + H2O <=> 3-Hydroxy-2,6-dimethyl-5-methylene-heptanoyl-CoA (R06412, EC 4.2.1.17). Catalysed by enoyl-CoA hydratase: XNR_0150, XNR_1381; 3-hydroxyacyl-CoA dehydrogenase / enoyl-CoA hydratase / 3-hydroxybutyryl-CoA epimerase: XNR_0300.

Name of this pathway: Pinene, camphor and geraniol degradation - Streptomyces albidoflavus
KEGG pathway salb00907
Class: Metabolism > Metabolism of terpenoids and polyketides
